Organism: Musa acuminata
Source: MapMan bin assignment (PLAZA 5.0)

Component cpSRP43 (1):
Ma08_g14060

Component cpSRP54 (1):
Ma10_g15750

MapMan bin: Protein translocation > chloroplast > thylakoid membrane SRP insertion system > SRP43-SRP54 transit complex
Identifier: 23.1.7.3
Parent bin: Protein translocation > chloroplast > thylakoid membrane SRP insertion system
Child terms with annotated genes: Protein translocation > chloroplast > thylakoid membrane SRP insertion system > SRP43-SRP54 transit complex > component cpSRP43 (1); Protein translocation > chloroplast > thylakoid membrane SRP insertion system > SRP43-SRP54 transit complex > component cpSRP54 (1)
